# Folate transport and metabolism - Caproicibacter fermentans
KEGG pathway cfem04981
Organism: Caproicibacter fermentans (Prokaryotes > Bacteria > Clostridia > Caproicibacter)
The steps and any description are KEGG's general ones. This genome's genes are matched to them by orthology.
Class: Organismal Systems > Digestive system

Genes:
  HCR03_03910: 5-formyltetrahydrofolate cyclo-ligase [K01934; EC 6.3.3.2]
  HCR03_18765: dihydrofolate reductase [K00287; EC 1.5.1.3]
  HCR03_03565: serine hydroxymethyltransferase [K00600; EC 2.1.2.1]
  HCR03_03065: homocysteine S-methyltransferase family protein [K00548; EC 2.1.1.13]
